EMBL GEMs Thalassobius gelatinovorus CECT 4357, a genome-scale metabolic model of Thalassobius gelatinovorus CECT 4357: subsystems with one or two reactions
The model file names no subsystems; reactions are grouped by the subsystem or pathway that their identifiers have in BiGG, VMH, KEGG or MetaCyc, so a group may be only a fragment of its pathway.

- Coenzyme A + 3-Oxoadipyl-CoA → Acetyl-CoA + Succinyl-CoA in the cytosol. 3-oxoadipyl-CoA thiolase (EC 2.3.1.174), encoded by WP_058261136.1 or WP_058263612.1.
Subsystem: Benzoate degradation

- 4-Aminobutanal + H2O + Nicotinamide adenine dinucleotide phosphate → 4-Aminobutanoate + 2 H+ + Nicotinamide adenine dinucleotide phosphate - reduced in the cytosol. 4-Aminobutyraldehyde:NAD+ oxidoreductase (EC 1.2.1.3), encoded by WP_058261375.1.
Subsystem: Urea cycle and metabolism of amino groups

- (S)-2-Acetolactate + H+ → CO2 + R Acetoin in the cytosol. Acetolactate decarboxylase (EC 4.1.1.5), no gene assigned.
Subsystem: Carbohydrate Metabolism

- Acetyl phosphate + H2O → Acetate + H+ + Phosphate in the cytosol. Acylphosphatase (2) (EC 3.6.1.7), encoded by WP_058262872.1.
Subsystem: Pyruvate Met

- AMP + Inorganic triphosphate ⇌ ADP + Diphosphate in the cytosol. Adenylate kinase (Inorganic triphosphate) (EC 2.7.4.3), encoded by WP_058260917.1.
- ATP + Ammonium + UTP → ADP + CTP + 2 H+ + Phosphate in the cytosol. CTP synthase  NH3 (EC 6.3.4.2), encoded by WP_058263850.1.
Subsystem: Nucleotide Metabolism

- DAMP + DATP ⇌ 2 DADP in the cytosol. Adenylate kinase (d form), encoded by WP_058260917.1.
- ATP + H+ + Sulfate → Adenosine 5'-phosphosulfate + Diphosphate in the cytosol. Sulfate adenylyltransferase (EC 2.7.7.4), encoded by WP_058263975.1.
Subsystem: Nucleotides

- Acetamide [extracellular space] ⇌ Acetamide [cytosol]. Acetamide transport, extracellular, no gene assigned.
Subsystem: Transport of unknown mechanism

- 5-amino-1-(5-phospho-D-ribosyl)imidazole + ATP + CO2 + H2O → 5-amino-1-(5-phospho-D-ribosyl)imidazole-4-carboxylate + ADP + 2 H+ + Phosphate in the cytosol. Phosphoribosylaminoimidazole carboxylase  ATP dependent, encoded by WP_058263969.1 and WP_058263970.1.
Subsystem: Purine metabolism (De novo)

- 2-Oxoglutarate + D-Alanine ⇌ D-Glutamate + Pyruvate in the cytosol. D-alanine transaminase (EC 2.6.1.21), encoded by WP_058264117.1.
Subsystem: Stickland Reaction

- D-Glyceraldehyde + H+ + Nicotinamide adenine dinucleotide phosphate - reduced → Glycerol + Nicotinamide adenine dinucleotide phosphate in the cytosol. Alcohol dehydrogenase  glycerol  NADP (EC 1.1.1.72), encoded by WP_058262755.1.
- D-Glyceraldehyde + H2O + Nicotinamide adenine dinucleotide → (R)-Glycerate + 2 H+ + Nicotinamide adenine dinucleotide - reduced in the cytosol. D-Glyceraldehyde dehydrogenase (EC 1.2.1.3), encoded by WP_058261375.1.
Subsystem: Glycerolipid metabolism

- Formaldehyde + H2O + Nicotinamide adenine dinucleotide → Formate + 2 H+ + Nicotinamide adenine dinucleotide - reduced in the cytosol. Aldehyde dehydrogenase  formaldehyde  NAD (EC 1.2.1.46), encoded by WP_058261375.1 or WP_058261969.1.
Subsystem: Redox Metabolism

- Beta-Alanine + Pyruvate ⇌ L-Alanine + Malonate semialdehyde in the cytosol. B alanine pyruvate aminotransferase (EC 2.6.1.18), no gene assigned.
Subsystem: beta-Alanine metabolism

- L-Arginine + H2O → Ornithine + Urea in the cytosol. Arginase (EC 3.5.3.1), encoded by WP_058262051.1.
Subsystem: Urea cycle/amino group metabolism

- Betaine aldehyde + H2O + Nicotinamide adenine dinucleotide → Glycine betaine + 2 H+ + Nicotinamide adenine dinucleotide - reduced in the cytosol. Betaine-aldehyde dehydrogenase (EC 1.2.1.8), encoded by WP_058261375.1 or WP_058261839.1.
- Glycine + H+ + Lipoylprotein → CO2 + S Aminomethyldihydrolipoylprotein in the cytosol. Glycine-cleavage complex (EC 1.4.4.2), no gene assigned.
Subsystem: Glycine, serine and threonine metabolism

- Betaine aldehyde + H2O + Nicotinamide adenine dinucleotide phosphate → Glycine betaine + 2 H+ + Nicotinamide adenine dinucleotide phosphate - reduced in the cytosol. Betaine-aldehyde dehydrogenase (EC 1.2.1.8), encoded by WP_058261839.1.
- H2O + Choline sulfate → Choline + H+ + Sulfate in the cytosol. CHOLINE-SULFATASE-RXN (EC 3.1.6.6), encoded by WP_058261840.1.
Subsystem: Alternate Carbon and Nitrogen source, Amines and Polyamines Metabolism

- O2 + Catechol → 2-Hydroxymuconate semialdehyde in the cytosol. Catechol 2 3 dioxygenase (EC 1.13.11.2), encoded by WP_058263558.1.
- H2O + 2-Hydroxymuconate semialdehyde → Formate + 2 H+ + 2-Oxopent-4-enoate in the cytosol. 2 hydroxymuconic semi aldehyde (EC 3.7.1.9), encoded by WP_058260999.1.
Subsystem: Aromatic Compounds Degradation, Toluene Pathway

- Cyanate [extracellular space] + H+ [extracellular space] → Cyanate [cytosol] + H+ [cytosol]. Cyanate transport via proton symport, no gene assigned.
Subsystem: Putative Transporters

- Coenzyme A + 2 H2O + 1,2-Dihydroxy-1,2-dihydrophenylacetyl-CoA → (3S)-3-Hydroxyadipyl-CoA + Acetyl-CoA + H+ + H2 in the cytosol. 1,2-Dihydroxy-1,2-dihydrophenylacetyl-CoA Hydratase/Isomerase/Ketothiolase complex, encoded by WP_058261136.1 and WP_058262525.1 and WP_082644041.1.
Subsystem: Phenylacetyl-CoA pathway

- GTP + 3 H2O → Formate + 2 H+ + Diphosphate + 2 5 Diamino 6 hydroxy 4 5 phosphoribosylamino pyrimidine in the cytosol. GTP cyclohydrolase II, encoded by WP_058261454.1.
- H+ + H2O + 2 5 Diamino 6 hydroxy 4 5 phosphoribosylamino pyrimidine → 5-Amino-6-(5'-phosphoribosylamino)uracil + Ammonium in the cytosol. Diaminohydroxyphosphoribosylaminopyrimidine deaminase, encoded by WP_058262700.1.
Subsystem: Riboflavin metabolism

- ATP + 9 Coenzyme A + 8 Flavin adenine dinucleotide oxidized + 8 H2O + 8 Nicotinamide adenine dinucleotide + Octadecanoate (n-C18:0) → 9 Acetyl-CoA + AMP + 8 Flavin adenine dinucleotide reduced + 8 H+ + 8 Nicotinamide adenine dinucleotide - reduced + Diphosphate in the cytosol. Fatty acid oxidation (octadecanoate), no gene assigned.
- 3 H+ + Malonyl-CoA + 2 Nicotinamide adenine dinucleotide phosphate - reduced + Octadecanoate (n-C18:0) → CO2 + Coenzyme A + H2O + 2 Nicotinamide adenine dinucleotide phosphate + Arachidic acid in the cytosol. FAS200, no gene assigned.
Subsystem: Fatty Acid Metabolism

- Formate + Nicotinamide adenine dinucleotide → CO2 + Nicotinamide adenine dinucleotide - reduced in the cytosol. Formate dehydrogenase (EC 1.2.1.2), encoded by (WP_058263541.1 and WP_058264108.1) or (WP_058264107.1 and WP_058264109.1 and WP_058264110.1 and WP_082644181.1).
Subsystem: Methane metabolism

- H+ + Nicotinamide adenine dinucleotide phosphate + 2 Reduced ferredoxin ⇌ Nicotinamide adenine dinucleotide phosphate - reduced + 2 Oxidized ferredoxin in the cytosol. Ferredoxin---NADP+ reductase (EC 1.18.1.2), no gene assigned.
Subsystem: Photosynthesis

- Flavin adenine dinucleotide oxidized [cytosol] + D-Gluconate [periplasm] ⇌ Flavin adenine dinucleotide reduced [cytosol] + 2-Dehydro-D-gluconate [periplasm]. GADktpp (EC 1.1.99.3), no gene assigned.
Subsystem: Glycolysis

- 5,6,7,8-Tetrahydrofolate + S Aminomethyldihydrolipoylprotein → 5,10-Methylenetetrahydrofolate + Ammonium + Dihydrolipolprotein in the cytosol. Glycine cleavage complex (EC 2.1.2.10), encoded by WP_058261599.1.
Subsystem: One carbon pool by folate

- 5 H2O + Beta-1,3/1,4-glucan (Barley, n=6, Glc beta1->3,4 Glc) → 6 D-Glucose in the cytosol. Glucan hydrolysis by beta-1,4- and beta-1,3 glucosidase, no gene assigned.
Subsystem: Glucan Metabolism

- Glycolate + O2 → Glyoxylate + Hydrogen peroxide in the cytosol. Glycolate oxidase (EC 1.1.3.15), encoded by WP_058261339.1 and WP_058261340.1 and WP_058261528.1.
- Glyoxylate + H2O + Nicotinamide adenine dinucleotide → 2 H+ + Nicotinamide adenine dinucleotide - reduced + Oxalate in the cytosol. Glyoxylate oxidase, encoded by WP_058261375.1.
Subsystem: Glyoxylate and dicarboxylate metabolism

- Glyoxylate + H+ + Nicotinamide adenine dinucleotide - reduced → Glycolate + Nicotinamide adenine dinucleotide in the cytosol. Glycolate dehydrogenase (NAD) (EC 1.1.1.79), encoded by WP_058262912.1 or WP_058264064.1 or WP_074646860.1.
- Glyoxylate + H+ + Nicotinamide adenine dinucleotide phosphate - reduced → Glycolate + Nicotinamide adenine dinucleotide phosphate in the cytosol. Glycolate dehydrogenase (NADP) (EC 1.1.1.79), encoded by WP_058262912.1 or WP_074646860.1.
Subsystem: Glyoxylate Metabolism

- Guanosine + H2O → Guanine + D-Ribose in the cytosol. Gnnuc (EC 3.2.2.8), encoded by WP_058261071.1.
Subsystem: Purine metabolism

- Hydroxymethylglutaryl CoA → Acetoacetate + Acetyl-CoA in the cytosol. Hydroxymethylglutaryl-CoA lyase (EC 4.1.3.4), encoded by WP_058263434.1.
Subsystem: Terpenoid backbone biosynthesis

- Acetyl-CoA + 20 H+ + 7 Malonyl-CoA + 14 Nicotinamide adenine dinucleotide phosphate - reduced → 7 CO2 + 8 Coenzyme A + 6 H2O + Hexadecanoate (n-C16:0) + 14 Nicotinamide adenine dinucleotide phosphate in the cytosol. B-ketoacyl synthetase (palmitate, n-C16:0) (EC 2.3.1.85), encoded by WP_058261113.1 and WP_058263234.1.
Subsystem: Fatty acid elongation

- D-Glucose 6-phosphate → 1D-myo-Inositol 1-phosphate in the cytosol. Myo Inositol 1 phosphate synthase (EC 5.5.1.4), no gene assigned.
Subsystem: Inositol phosphate metabolism

- Coenzyme A + Nicotinamide adenine dinucleotide + Propanal ⇌ H+ + Nicotinamide adenine dinucleotide - reduced + Propanoyl-CoA in the cytosol. Methylmalonate-semialdehyde dehydrogenase (propanol) (EC 1.2.1.87), encoded by WP_058260994.1.
Subsystem: 1 2 Propanediol Catabolism

- Coenzyme A + Malonate semialdehyde + Nicotinamide adenine dinucleotide → Acetyl-CoA + CO2 + Nicotinamide adenine dinucleotide - reduced in the cytosol. Methylmalonate-semialdehyde dehydrogenase (malonic semialdehyde) (EC 1.2.1.27), encoded by WP_058260994.1.
Subsystem: Inositol Metabolism

- Nitrite [cytosol] → Nitrite [extracellular space]. Nitrite transport, extracellular, encoded by WP_074646711.1.
Subsystem: Channel-type facilitator

- H+ + Ammonia ⇌ Ammonium in the cytosol. Ammomnium proton dissociation, spontaneous (no gene).
Subsystem: Other

- ATP + H2O → ADP + H+ + Phosphate in the cytosol. Nucleoside-triphosphatase (ATP) (EC 3.6.4.9), encoded by WP_058261662.1 or WP_058261930.1 or WP_058262283.1 or WP_082644134.1.
- ATP + H2O → ADP + H+ + Phosphate in the cytosol. ATP maintenance requirement (EC 3.6.1.15, 3.6.1.3, 3.6.1.5), spontaneous (no gene).
Subsystem: Biomass and maintenance functions

- ATP + 2 H2O + 5-Oxoproline → ADP + L-Glutamate + H+ + Phosphate in the cytosol. 5-Oxoproline amidohydrolase (ATP-hydrolysing) (ir) (EC 3.5.2.9), encoded by WP_058261571.1.
Subsystem: Glutathione metabolism

- H2 + O2 + Phenylacetyl-CoA → 1,2-Dihydroxy-1,2-dihydrophenylacetyl-CoA in the cytosol. Phenylacetyl-CoA oxygenase/reductase, encoded by WP_058264423.1 and WP_058264424.1 and WP_058264425.1 and WP_058264426.1 and WP_058264480.1.
Subsystem: Phenylalanine metabolism

- ATP + Diphosphate → ADP + Inorganic triphosphate in the cytosol. Polyphosphate kinase, encoded by WP_058260961.1 or WP_058261820.1.
- ATP + Phosphate → ADP + Diphosphate in the cytosol. Polyphosphate kinase, encoded by WP_058260961.1.
Subsystem: Respiration

- H+ [extracellular space] + Ribitol [extracellular space] → H+ [cytosol] + Ribitol [cytosol]. Ribitol transport in via proton symporter, no gene assigned.
- Nicotinamide adenine dinucleotide + Ribitol ⇌ H+ + Nicotinamide adenine dinucleotide - reduced + D-Ribulose in the cytosol. Ribitol dehydrogenase (EC 1.1.1.56), encoded by WP_058262250.1.
Subsystem: Pentose and glucuronate interconversions

- H+ [extracellular space] + D-Sorbitol [extracellular space] → H+ [cytosol] + D-Sorbitol [cytosol]. D sorbitol transport in via proton symport, no gene assigned.
Subsystem: Secondary transporters

- Pyruvate + L-Serine ⇌ L-Alanine + Hydroxypyruvate in the cytosol. Serine-pyruvate aminotransferase (EC 2.6.1.51), encoded by WP_058261655.1.
Subsystem: Alanine, aspartate and glutamate metabolism

- H+ + Nicotinamide adenine dinucleotide phosphate - reduced + Succinyl-CoA ⇌ Coenzyme A + Nicotinamide adenine dinucleotide phosphate + Succinic semialdehyde in the cytosol. Succinyl-coA reductase (NADPH) (EC 1.2.1.76), encoded by WP_058261333.1.
Subsystem: Oxidoreduction of electron transfer metabolites

- ATP [cytosol] + H2O [cytosol] + Succinate [extracellular space] → ADP [cytosol] + H+ [cytosol] + Phosphate [cytosol] + Succinate [cytosol]. Succinate transport via ABC system, encoded by WP_058264057.1.
Subsystem: SUCC transport

- Succinate [cytosol] + Fumarate [extracellular space] ⇌ Fumarate [cytosol] + Succinate [extracellular space]. Succinate:fumarate antiporter, no gene assigned.
Subsystem: FUM transport

- 4 H+ + 3 Nicotinamide adenine dinucleotide phosphate - reduced + Sulfite → 3 H2O + Hydrogen sulfide + 3 Nicotinamide adenine dinucleotide phosphate in the cytosol. Sulfite reductase  NADPH2 (EC 1.8.1.2), encoded by WP_058261586.1.
Subsystem: Phosphate and sulfur

- Hydrogen peroxide + Reduced thioredoxin → 2 H2O + Oxidized thioredoxin in the cytosol. Hydrogen peroxide reductase (thioredoxin) (EC 1.11.1.16), encoded by (WP_058261187.1 and WP_058262346.1) or (WP_058261187.1 and WP_058263621.1).
Subsystem: Cofactor and Prosthetic Group Metabolism

- ATP [cytosol] + H2O [cytosol] + L-Threonine [extracellular space] → ADP [cytosol] + H+ [cytosol] + Phosphate [cytosol] + L-Threonine [cytosol]. L-threonine transport via ABC system, encoded by WP_058262450.1 and WP_058262581.1 and WP_058263485.1 and WP_058263509.1 and WP_074646792.1.
Subsystem: ATP-driven transport

- DUMP + H+ + 5,10-Methylenetetrahydrofolate + Nicotinamide adenine dinucleotide phosphate - reduced → DTMP + Nicotinamide adenine dinucleotide phosphate + 5,6,7,8-Tetrahydrofolate in the cytosol. Thymidylate synthase (FAD dependent) (EC 2.1.1.148), encoded by WP_058263813.1.
Subsystem: Pyrimidine metabolism

- 2-Oxoglutarate + L-Tryptophan ⇌ L-Glutamate + Indolepyruvate in the cytosol. Tryptophan transaminase (EC 2.6.1.27), encoded by WP_058260846.1 or WP_058261034.1 or WP_058264205.1.
Subsystem: Tryptophan metabolism

- 2 H+ + H2O + Urea → CO2 + 2 Ammonium in the cytosol. Urease (EC 3.5.1.5), encoded by (WP_058262487.1 and WP_058262488.1 and WP_058262489.1) or (WP_058262487.1 and WP_058262488.1 and WP_058262489.1 and WP_058262490.1 and WP_058262491.1 and WP_058262679.1 and WP_058262681.1).
Subsystem: UREA CYCLE

- ATP [cytosol] + H2O [cytosol] + Urea [periplasm] → ADP [cytosol] + H+ [cytosol] + Phosphate [cytosol] + Urea [cytosol]. Urea transport via ABC system (periplasm), encoded by WP_058261117.1 and WP_058262483.1 and WP_058262486.1 and WP_058263724.1 and WP_082644159.1.
Subsystem: Transport, ABC system